# Glycerolipid metabolism - Mycobacterium seoulense
KEGG pathway mseo00561
Organism: Mycobacterium seoulense (Prokaryotes > Bacteria > Actinomycetota > Mycobacterium)
Projected from a reference pathway through KEGG orthologs, so not all of it need apply to this organism.
Class: Metabolism > Lipid metabolism

## Acylglycerol degradation (module M00098, complete in this genome)
Step 1: Triacylglycerol => 1,2-Diacyl-sn-glycerol. Triacylglycerol + H2O <=> 1,2-Diacyl-sn-glycerol + Fatty acid (R02250, EC 3.1.1.3). Catalysed by triacylglycerol lipase: MSEO_15040.
Step 2: 1,2-Diacyl-sn-glycerol => 1-Acylglycerol. 1,2-Diacyl-sn-glycerol + H2O <=> 1-Acylglycerol + Fatty acid (R02687, EC 3.1.1.3). Catalysed by triacylglycerol lipase: MSEO_15040.
Step 3: 1-Acylglycerol => Glycerol. 1-Acylglycerol + H2O <=> Glycerol + Fatty acid (R01351, EC 3.1.1.23). Catalysed by acylglycerol lipase: MSEO_42670.

## Further reactions
  sn-Glycerol 3-phosphate => 1-Acyl-sn-glycerol 3-phosphate. sn-Glycerol 3-phosphate + Acyl-CoA <=> 1-Acyl-sn-glycerol 3-phosphate + CoA (R00851, EC 2.3.1.15). Catalysed by glycerol-3-phosphate O-acyltransferase: plsB (MSEO_22930), plsB1 (MSEO_10330).
  1-Acyl-sn-glycerol 3-phosphate => Phosphatidate. Phosphatidate + CoA <=> 1-Acyl-sn-glycerol 3-phosphate + Acyl-CoA (R02241, EC 2.3.1.51). Catalysed by 1-acyl-sn-glycerol-3-phosphate acyltransferase: MSEO_18620.
  1,2-Diacyl-sn-glycerol => Triacylglycerol. Triacylglycerol + CoA <=> 1,2-Diacyl-sn-glycerol + Acyl-CoA (R02251, EC 2.3.1.20). Catalysed by wax synthase / diacylglycerol O-acyltransferase: MSEO_13600, MSEO_01240, MSEO_19410, MSEO_07420, MSEO_08770, MSEO_22950, MSEO_12800, MSEO_26500, MSEO_33160, tgs4 (MSEO_36710), MSEO_36860, MSEO_43050, MSEO_49920, tgs3 (MSEO_51420); diacylglycerol O-acyltransferase / trehalose O-mycolyltransferase / mycolyltransferase Ag85: fbpB (MSEO_14850), fbpA (MSEO_38070), fbpC (MSEO_41560).
  sn-Glycerol 3-phosphate => Glycerol. sn-Glycerol 3-phosphate + H2O <=> Glycerol + Orthophosphate (R00841, EC 3.1.3.21). Catalysed by glycerol-1-phosphatase: MSEO_11760.
  Glycerol => sn-Glycerol 3-phosphate. ATP + Glycerol <=> ADP + sn-Glycerol 3-phosphate (R00847, EC 2.7.1.30). Catalysed by glycerol kinase: glpK (MSEO_36170).
  1,2-Diacyl-sn-glycerol => Phosphatidate. ATP + 1,2-Diacyl-sn-glycerol <=> ADP + Phosphatidate (R02240, EC 2.7.1.107). Catalysed by diacylglycerol kinase (ATP): MSEO_19640.
  D-Glyceraldehyde <=> D-Glycerate. D-Glyceraldehyde + NAD+ + H2O <=> D-Glycerate + NADH + H+ (R01752, EC 1.2.1.3). Catalysed by aldehyde dehydrogenase (NAD+): MSEO_30390, MSEO_23400, MSEO_12090, MSEO_25790, MSEO_26540, MSEO_29660, MSEO_29920, MSEO_31510, aldA (MSEO_33410), MSEO_41400, MSEO_42000, MSEO_43100.
  D-Glycerate => 2-Phospho-D-glycerate. D-Glycerate + ATP <=> 2-Phospho-D-glycerate + ADP (R08572, EC 2.7.1.165). Catalysed by glycerate 2-kinase: MSEO_18900.
  Glycerol <=> D-Glyceraldehyde. Glycerol + NADP+ <=> D-Glyceraldehyde + NADPH + H+ (R01041, EC 1.1.1.2). Catalysed by alcohol dehydrogenase (NADP+): adhC (MSEO_03210).

## Modules complete in this genome
  Acylglycerol degradation (M00098)
